One subsystem of Corynebacterium-Pseudopelargi (paromita98/RECONSTRUCTION-OF-GENOME-SCALE-METABOLIC-MODEL), a genome-scale metabolic model of Corynebacterium pseudopelargi: 19 reactions and 4 genes.

1. Ethanol:NAD+ oxidoreductase, EC 1.1.1.1
   NAD + Ethanol <=> H+ + NADH + Acetaldehyde  (cytosol)
   KEGG R00754; MetaNetX MNXR95725

2. propanoyl-CoA:phosphate propanoyltransferase, EC 2.3.1.222
   Phosphate + Propionyl-CoA <=> CoA + Propionyl phosphate  (cytosol)
   Genes: NZ_CP033898_1_289870_290853
   KEGG R00921; MetaNetX MNXR102416

3. Glycerol:NAD+ oxidoreductase, EC 1.1.1.21, 1.1.1.139
   NAD + Glycerol <=> H+ + NADH + D-Glyceraldehyde  (cytosol)
   Genes: NZ_CP033898_1_1696358_1695549
   KEGG R01036; MetaNetX MNXR95709

4. Retinol:NAD+ oxidoreductase, EC 1.1.1.105
   NAD + Retinol <=> H+ + NADH + Retinal  (cytosol)
   Genes: NZ_CP033898_1_7970_8752
   KEGG R02124; MetaNetX MNXR103439

5. Propane-1,3-diol:NAD+ 1-oxidoreductase, EC 1.1.1.1
   H+ + NADH + Propanal <=> NAD + Optal  (cytosol)
   KEGG R02377; MetaNetX MNXR95727

6. Phenylethylalcohol:NAD+ oxidoreductase, EC 1.1.1.90
   NAD + 2-phenylethanol <=> H+ + NADH + alpha-Tolualdehyde  (cytosol)
   KEGG R02611; MetaNetX MNXR95722

7. ATP:branched-chain-fatty-acid 1-phosphotransferase, EC 2.7.2.7, 2.7.2.1, 2.7.2.15, 2.7.2.14
   H+ + ATP + Isobutyrate <=> ADP + 2-Methylpropionyl phosphate  (cytosol)
   Genes: NZ_CP033898_1_290857_292047
   KEGG R04002; MetaNetX MNXR108581

8. 4-Hydroxyphenylethanol:NAD+ oxidoreductase, EC 1.1.1.90
   NAD + Tyrosol <=> H+ + NADH + 4-Hydroxyphenylacetaldehyde  (cytosol)
   KEGG R04304; MetaNetX MNXR108795

9. rxn03282, EC 1.1.1.1
   NAD + 5beta-Cholestane-3alpha,7alpha,26-triol <=> H+ + NADH + 3alpha,7alpha-Dihydroxy-5beta-cholestan-26-al  (cytosol)
   KEGG R04805; MetaNetX MNXR109129

10. 3,4-Dihydroxyphenylethyleneglycol:NAD+ oxidoreductase, EC 1.1.1.1
   NAD + 3,4-Dihydroxyphenylethyleneglycol <=> H+ + NADH + 3,4-Dihydroxymandelaldehyde  (cytosol)
   KEGG R04880; MetaNetX MNXR94833

11. 3-Methylbutanol:NAD(P) oxidoreductase, EC 1.1.1.1
   NAD + Isoamyl alcohol <=> H+ + NADH + 3-Methylbutanal  (cytosol)
   MetaNetX MNXR95720

12. 1-hydroxymethylnaphthalene:NAD+ oxidoreductase, EC 1.1.1.1
   NAD + 1-Naphthalenemethanol <=> H+ + NADH + 1-Naphthaldehyde  (cytosol)
   KEGG R06917; MetaNetX MNXR110642

13. (2-naphthyl)methanol:NAD+ oxidoreductase, EC 1.1.1.1
   NAD + (2-Naphthyl)methanol <=> H+ + NADH + 2-Naphthaldehyde  (cytosol)
   KEGG R06927; MetaNetX MNXR110652

14. Trichloroethanol:NAD+ oxidoreductase, EC 1.1.1.1
   H+ + NADH + Chloral hydrate => H2O + NAD + Trichloroethanol  (cytosol)
   KEGG R07105; MetaNetX MNXR110813

15. alcophosphamide:NAD+ oxidoreductase, EC 1.1.1.1
   H+ + NADH + Aldophosphamide <=> NAD + Alcophosphamide  (cytosol)
   KEGG R08281; MetaNetX MNXR111836

16. 2-phenyl-1,3-propanediol monocarbamate:NAD+ oxidoreductase, EC 1.1.1.1
   NAD + 2-Phenyl-1,3-propanediol monocarbamate <=> H+ + NADH + 3-Carbamoyl-2-phenylpropionaldehyde  (cytosol)
   KEGG R08306; MetaNetX MNXR111858

17. 4-hydroxy-5-phenyltetrahydro-1,3-oxazin-2-one:NAD+ oxidoreductase, EC 1.1.1.1
   NAD + 4-Hydroxy-5-phenyltetrahydro-1,3-oxazin-2-one <=> H+ + NADH + 5-Phenyl-1,3-oxazinane-2,4-dione  (cytosol)
   KEGG R08310; MetaNetX MNXR111862

18. trans-3-Chloro-2-propene-1-ol:NAD+ oxidoreductase, EC 1.1.1.1
   NAD + trans-3-Chloro-2-propene-1-ol <=> H+ + NADH + 3-Chloroallyl aldehyde  (cytosol)
   KEGG R05233; MetaNetX MNXR109409

19. cis-3-Chloro-2-propene-1-ol:NAD+ oxidoreductase, EC 1.1.1.1
   NAD + cis-3-Chloro-2-propene-1-ol <=> H+ + NADH + cis-3-Chloroallyl aldehyde  (cytosol)
   KEGG R05234; MetaNetX MNXR109410

Subsystem: (S)-propane-1,2-diol degradation